Two-component system - Lactococcus taiwanensis
KEGG pathway lti02020
Organism: Lactococcus taiwanensis (Prokaryotes > Bacteria > Bacilli > Lactococcus)
Genes are placed on KEGG's reference pathway by orthology. The organism may not use every step.
Class: Environmental Information Processing > Signal transduction

Interactions and regulation (reference wiring, genes placed by orthology):
* Key: -> activation, -| inhibition, => induced expression, =| repressed expression, --- binding, -+- dissociation, ..> indirect effect, -/- lost interaction, ... state change.
* JW886_02885 [vicK] -> JW886_02890 [vicR] (phosphorylation)
* Bacitracin is linked to the complex of JW886_08235 [braE] + JW886_08240 [braD] (relation type not given)
* JW886_07965 [ciaH] -| JW886_07970 [ciaR]
* JW886_07970 [ciaR] => JW886_07970 [ciaR]; JW886_07965 [ciaH]
* JW886_07200 [arlS] -> JW886_07205 [arlR] (phosphorylation)
* JW886_08235 [braE] -> JW886_08220 [braS]
* JW886_08220 [braS] -> JW886_08225 [braR] (phosphorylation)
* JW886_08225 [braR] => JW886_08240 [braD]; JW886_08235 [braE]

Genes:
* JW886_08110: phosphate ABC transporter substrate-binding protein [K02040]
* JW886_08115: phosphate ABC transporter substrate-binding protein [K02040]
* JW886_00410: serine protease [K04771; EC 3.4.21.107]
* JW886_04990: hypothetical protein [K07794]
* JW886_02885: cell wall metabolism sensor histidine kinase WalK [K07652; EC 2.7.13.3]
* JW886_02890: response regulator transcription factor [K07668]
* dnaA (JW886_01065): chromosomal replication initiator protein DnaA [K02313]
* JW886_08235: ABC transporter permease [K19084]
* JW886_08240: ABC transporter ATP-binding protein [K19083]
* JW886_08220: sensor histidine kinase [K19081; EC 2.7.13.3]
* JW886_08225: response regulator transcription factor [K19082]
* dltA (JW886_06075): D-alanine--poly(phosphoribitol) ligase subunit DltA [K03367; EC 6.1.1.13]
* dltB (JW886_06070): D-alanyl-lipoteichoic acid biosynthesis protein DltB [K03739]
* dltC (JW886_06065): D-alanine--poly(phosphoribitol) ligase subunit DltC [K14188; EC 6.1.1.13]
* dltD (JW886_06060): D-alanyl-lipoteichoic acid biosynthesis protein DltD [K03740]
* JW886_07965: HAMP domain-containing histidine kinase [K14982; EC 2.7.13.3]
* JW886_07970: response regulator transcription factor [K14983]
* JW886_05020: D-alanyl-D-alanine carboxypeptidase family protein [K07260; EC 3.4.17.14]
* JW886_07200: HAMP domain-containing protein [K18940; EC 2.7.13.3]
* JW886_07205: response regulator transcription factor [K18941]
* JW886_07135: 2-hydroxycarboxylate transporter family protein [K11616]
* JW886_00465: sigma-70 family RNA polymerase sigma factor [K12296]
* JW886_01130: serine hydrolase [K01467; EC 3.5.2.6]
